UDP-N-acetyl-alpha-D-glucosamine biosynthesis in Fusobacterium hominis

Class: Nucleotide-sugar biosynthesis. Proteins placed by automatic annotation (unreviewed entries).

Sub-pathway: UDP-N-acetyl-alpha-D-glucosamine from N-acetyl-alpha-D-glucosamine 1-phosphate
Step 1 of 1: UDP-N-acetylglucosamine diphosphorylase (EC 2.7.7.23); glucosamine-1-phosphate N-acetyltransferase (EC 2.3.1.157). Genes: glmU (H9Q81_00065, A0A7G9GWU1)
  N-acetyl-alpha-D-glucosamine 1-phosphate + UTP + H(+) = UDP-N-acetyl-alpha-D-glucosamine + diphosphate [RHEA:13509]
  alpha-D-glucosamine 1-phosphate + acetyl-CoA = N-acetyl-alpha-D-glucosamine 1-phosphate + CoA + H(+) [RHEA:13725]
